Organism: Homo sapiens

Predicted complexes listed under this subunit:
- TNFSF11, [this subunit] [hu.MAP2]
- [this subunit], STX12 [Havugimana2012]
- [this subunit], TFRC, STOM, SLC35B2 [hu.MAP3]

Subunit: GOSR1